XMP biosynthesis via salvage pathway in Succinatimonas hippei YIT 12066

Class: Purine metabolism. Proteins placed by automatic annotation (unreviewed entries).

Sub-pathway: XMP from xanthine
Step 1 of 1: xanthine phosphoribosyltransferase (EC 2.4.2.22). Genes: xpt (HMPREF9444_00364, E8LI49)
  XMP + diphosphate = xanthine + 5-phospho-alpha-D-ribose 1-diphosphate [RHEA:10800]
